A KEGG organism pathway
Organism: Paenibacillus rhizovicinus (Prokaryotes > Bacteria > Bacilli > Paenibacillus)
Projected from a reference pathway through KEGG orthologs, so not all of it need apply to this organism.

Genes:
* flgB (GZH47_03955): flagellar basal-body rod protein FlgB [K02387]
* flgC (GZH47_03950): flagellar basal-body rod protein FlgC [K02388]
* GZH47_03905: flagellar hook capping protein [K02389]
* GZH47_03895: flagellar hook-basal body complex protein [K02390]
* flgK (GZH47_18405): flagellar hook-associated protein 1 [K02396]
* flgL (GZH47_18410): flagellar hook-associated protein 3 FlgL [K02397]
* flhA (GZH47_03840): flagellar biosynthesis protein FlhA [K02400]
* flhB (GZH47_03845): flagellar biosynthesis protein FlhB [K02401]
* GZH47_03795: FliA/WhiG family RNA polymerase sigma factor [K02405]
* GZH47_18440: flagellin [K02406]
* GZH47_21720: hypothetical protein [K02407]
* fliE (GZH47_03945): flagellar hook-basal body complex protein FliE [K02408]
* fliF (GZH47_03940): flagellar M-ring protein FliF [K02409]
* fliG (GZH47_03935): flagellar motor switch protein FliG [K02410]
* fliI (GZH47_03925): flagellar protein export ATPase FliI [K02412; EC 7.4.2.8]
* fliJ (GZH47_03920): flagellar protein FliJ [K02413]
* fliM (GZH47_03880): flagellar motor switch protein FliM [K02416]
* fliY (GZH47_03875): flagellar motor switch protein FliN [K02417]
* fliP (GZH47_03860): flagellar biosynthesis protein FliP [K02419]
* fliQ (GZH47_03855): flagellar biosynthesis protein FliQ [K02420]
* fliR (GZH47_03850): flagellar biosynthesis protein FliR [K02421]
* fliS (GZH47_18455): flagellar secretion chaperone FliS [K02422]
* GZH47_13710: transporter substrate-binding domain-containing protein [K02424]
* motA (GZH47_15635): flagellar motor stator protein MotA [K02556]
* motB (GZH47_15640): flagellar motor protein MotB [K02557]
* rpoD (GZH47_05875): RNA polymerase primary sigma factor [K03086]

This pathway is Flagellar assembly - Paenibacillus rhizovicinus.
KEGG pathway prz02040
Class: Cellular Processes > Cell motility
